Nlrx1
Organism: Mus musculus (translated from human by orthology)
Evidence: text mining, prediction, high-throughput screens or automatic expansion of pathway diagrams; not curated as such by hand
Identifier: Q3TL44
Protein name: NLR family member X1

Text-mined or predicted regulation:
- Transcription factors without a cited paper, each regulates transcription of Nlrx1: Ctcf [ENCODE-proximal, PAZAR, DoRothEA confidence D]; Egr1, Ets1, Fos, Stat1, Tfap2c [PAZAR, DoRothEA confidence D]